Organism: Populus trichocarpa
Source: PlantGSEA

Genes (2):
- Potri.001G245300
- Potri.009G037400

Gene set: KEGG_4-ALPHA-METHYL-DELTA7-STEROL-4ALPHA-METHYL_OXIDASE
4-alpha-methyl-delta7-sterol-4alpha-methyl oxidase
